Organism: Colwellia demingiae. Proteins placed by automatic annotation (unreviewed entries).

Member: lipid IVA 3-deoxy-D-manno-octulosonic acid transferase (EC 2.4.99.12). Genes: ESZ36_15285 (A0A5C6QBR0)
  lipid IVA (E. coli) + CMP-3-deoxy-beta-D-manno-octulosonate = alpha-Kdo-(2->6)-lipid IVA (E. coli) + CMP + H(+) [RHEA:28066]
Member: 3-deoxy-D-manno-octulosonic acid kinase (EC 2.7.1.166). Genes: kdkA (ESZ36_15280, A0A5C6QC91)
  an alpha-Kdo-(2->6)-lipid IVA + ATP = a 4-O-phospho-alpha-Kdo-(2->6)-lipid IVA + ADP + H(+) [RHEA:74271]

Pathway: LPS core biosynthesis (bacterial outer membrane biogenesis) in Colwellia demingiae.
